A KEGG organism pathway
Organism: Cutibacterium acnes TypeIA2 P.acn31 (Prokaryotes > Bacteria > Actinomycetota > Cutibacterium)
Projected from a reference pathway through KEGG orthologs, so not all of it need apply to this organism.

Reactions
  1-Acyl-sn-glycerol 3-phosphate => Phosphatidate. Phosphatidate + CoA <=> 1-Acyl-sn-glycerol 3-phosphate + Acyl-CoA (R02241, EC 2.3.1.51). Catalysed by 1-acyl-sn-glycerol-3-phosphate acyltransferase: TIA2EST36_03635, TIA2EST36_06770, TIA2EST36_10945.
  sn-Glycerol 3-phosphate => Glycerol. sn-Glycerol 3-phosphate + H2O <=> Glycerol + Orthophosphate (R00841, EC 3.1.3.21). Catalysed by glycerol-1-phosphatase: TIA2EST36_06965.
  Glycerol => sn-Glycerol 3-phosphate. ATP + Glycerol <=> ADP + sn-Glycerol 3-phosphate (R00847, EC 2.7.1.30). Catalysed by glycerol kinase: TIA2EST36_11270.
  Glycerone => Glycerone phosphate. Phosphoenolpyruvate + Glycerone <=> Pyruvate + Glycerone phosphate (R01012, EC 2.7.1.121). Catalysed by phosphoenolpyruvate---glycerone phosphotransferase subunit DhaK: TIA2EST36_09520; phosphoenolpyruvate---glycerone phosphotransferase subunit DhaL: TIA2EST36_09525; phosphoenolpyruvate---glycerone phosphotransferase subunit DhaM: TIA2EST36_09530.
  D-Glycerate => 2-Phospho-D-glycerate. D-Glycerate + ATP <=> 2-Phospho-D-glycerate + ADP (R08572, EC 2.7.1.165). Catalysed by glycerate 2-kinase: TIA2EST36_11245.
  Glycerol <=> D-Glyceraldehyde. Glycerol + NADP+ <=> D-Glyceraldehyde + NADPH + H+ (R01041, EC 1.1.1.2). Catalysed by alcohol dehydrogenase (NADP+): TIA2EST36_05300.

The pathway described above: Glycerolipid metabolism - Cutibacterium acnes TypeIA2 P.acn31
KEGG pathway pax00561
Class: Metabolism > Lipid metabolism
